One subsystem of EMBL GEMs Pseudoalteromonas rubra SCSIO 6842, a genome-scale metabolic model of Pseudoalteromonas rubra SCSIO 6842: 10 reactions and 16 genes.
The model file names no subsystems; reactions are grouped by the subsystem or pathway that their identifiers have in BiGG, VMH, KEGG or MetaCyc, so a group may be only a fragment of its pathway.

1. Fumarase, EC 4.2.1.2
   Fumarate + H2O <-> L-Malate  (cytosol)
   Genes: WP_058795727.1 or WP_058796820.1

2. Malate dehydrogenase, EC 1.1.1.37
   L-Malate + NAD+ <-> H+ + NADH + Oxaloacetate  (cytosol)
   Genes: WP_058797309.1

3. Citrate synthase, EC 2.3.3.3
   Acetyl-CoA + H2O + Oxaloacetate -> Citrate + CoA + H+  (cytosol)
   Genes: WP_058795616.1

4. Aconitase, EC 4.2.1.3
   Citrate <-> Isocitrate  (cytosol)
   Genes: WP_058796878.1 or WP_082668909.1

5. Aconitase (half-reaction B, Isocitrate hydro-lyase), EC 4.2.1.3
   Cis-Aconitate + H2O <-> Isocitrate  (cytosol)
   Genes: WP_058796878.1

6. Isocitrate dehydrogenase (NADP), EC 1.1.1.42
   Isocitrate + NADP+ <-> 2-Oxoglutarate + CO2 + NADPH  (cytosol)
   Genes: WP_058795161.1

7. 2-Oxogluterate dehydrogenase, EC 2.3.1.61
   2-Oxoglutarate + CoA + NAD+ -> CO2 + NADH + Succinyl-CoA  (cytosol)
   Genes: lpdA [WP_010384093_1] and WP_049865971.1 and WP_049865972.1

8. Succinyl-CoA synthetase (ADP-forming), EC 6.2.1.5
   ATP + CoA + Succinate <-> ADP + Phosphate + Succinyl-CoA  (cytosol)
   Genes: sucD [WP_010381473_1] and sucC [WP_010381475_1]

9. Aconitase (half-reaction A, Citrate hydro-lyase), EC 4.2.1.3
   Citrate <-> Cis-Aconitate + H2O  (cytosol)
   Genes: WP_058796878.1

10. Succinate dehydrogenase, EC 1.3.5.1
   FADH2 + Fumarate -> FAD + Succinate  (cytosol)
   Genes: PRUB_RS13875 [WP_010381481_1] and sdhA [WP_010381483_1] and sdhD [WP_010381485_1] and sdhC [WP_081694265_1]

Genes: WP_058796878.1, WP_082668909.1, lpdA, WP_049865971.1, WP_049865972.1, WP_058795616.1, WP_058795727.1, WP_058796820.1, WP_058795161.1, WP_058797309.1, PRUB_RS13875, sdhA, sdhD, sdhC, sucD, sucC

Subsystem: Citric Acid Cycle